Coenzyme metabolism > tetrapyrrol biosynthesis > chlorophyll metabolism > chlorophyll(ide) interconversions > 7-hydroxymethyl chlorophyll(ide) a reductase
Ostreococcus lucimarinus, MapMan bin assignment (Mercator4 X4, Ensembl Plants 39)

Identifier: 7.12.6.6.5
Parent bin: Coenzyme metabolism > tetrapyrrol biosynthesis > chlorophyll metabolism > chlorophyll(ide) interconversions

Genes assigned to this bin (1):
- OSTLU_36251 (predicted protein)
